Pyridoxal 5'-phosphate salvage in Penicillium subrubescens

Class: Cofactor metabolism. Proteins placed by automatic annotation (unreviewed entries).

Other members. Genes: PENSUB_1704 (A0A1Q5UJG0)
